L-lysine biosynthesis via DAP pathway in Pseudomonas kielensis

Class: Amino-acid biosynthesis. Proteins placed by automatic annotation (unreviewed entries).

Sub-pathway: (S)-tetrahydrodipicolinate from L-aspartate
Step 1 of 4: aspartate kinase (EC 2.7.2.4). Genes: H7995_26745 (A0A7X1L079)
  L-aspartate + ATP = 4-phospho-L-aspartate + ADP [RHEA:23776]
Step 2 of 4: aspartate-semialdehyde dehydrogenase (EC 1.2.1.11). Genes: asd (H7995_16515, A0A7X1KYI6)
  L-aspartate 4-semialdehyde + phosphate + NADP(+) = 4-phospho-L-aspartate + NADPH + H(+) [RHEA:24284]
Step 3 of 4: 4-hydroxy-tetrahydrodipicolinate synthase (EC 4.3.3.7). Genes: dapA (H7995_17650, A0A7X1GFQ9)
  L-aspartate 4-semialdehyde + pyruvate = (2S,4S)-4-hydroxy-2,3,4,5-tetrahydrodipicolinate + H2O + H(+) [RHEA:34171]
Step 4 of 4: 4-hydroxy-tetrahydrodipicolinate reductase (EC 1.17.1.8). Genes: dapB (H7995_14605, A0A7X1KY60)
  (S)-2,3,4,5-tetrahydrodipicolinate + NAD(+) + H2O = (2S,4S)-4-hydroxy-2,3,4,5-tetrahydrodipicolinate + NADH + H(+) [RHEA:35323]
  (S)-2,3,4,5-tetrahydrodipicolinate + NADP(+) + H2O = (2S,4S)-4-hydroxy-2,3,4,5-tetrahydrodipicolinate + NADPH + H(+) [RHEA:35331]

Sub-pathway: LL-2,6-diaminopimelate from (S)-tetrahydrodipicolinate (succinylase route)
Step 1 of 3: 2,3,4,5-tetrahydropyridine-2,6-dicarboxylate N-succinyltransferase (EC 2.3.1.117). Genes: dapD (H7995_09585, A0A7X1GDH8)
  (S)-2,3,4,5-tetrahydrodipicolinate + succinyl-CoA + H2O = (S)-2-succinylamino-6-oxoheptanedioate + CoA [RHEA:17325]
Step 3 of 3: succinyl-diaminopimelate desuccinylase (EC 3.5.1.18). Genes: dapE (H7995_09550, A0A7X1GEN6)
  N-succinyl-(2S,6S)-2,6-diaminopimelate + H2O = (2S,6S)-2,6-diaminopimelate + succinate [RHEA:22608]

Sub-pathway: DL-2,6-diaminopimelate from LL-2,6-diaminopimelate
Step 1 of 1: diaminopimelate epimerase (EC 5.1.1.7). Genes: dapF (H7995_12485, A0A7X1GDU4), dapF (H7995_21090, A0A7X1KZB3)
  (2S,6S)-2,6-diaminopimelate = meso-2,6-diaminopimelate [RHEA:15393]

Sub-pathway: L-lysine from DL-2,6-diaminopimelate
Step 1 of 1: diaminopimelate decarboxylase (EC 4.1.1.20). Genes: lysA (H7995_12490, A0A7X1GDT4)
  meso-2,6-diaminopimelate + H(+) = L-lysine + CO2 [RHEA:15101]
